Organism: Mycobacterium parascrofulaceum ATCC BAA-614. Proteins placed by automatic annotation (unreviewed entries).

Sub-pathway: XMP from IMP
Step 1 of 1: IMP dehydrogenase (EC 1.1.1.205). Genes: guaB (HMPREF0591_3911, D5PCL7)
  IMP + NAD(+) + H2O = XMP + NADH + H(+) [RHEA:11708]

Pathway: XMP biosynthesis via de novo pathway (purine metabolism) in Mycobacterium parascrofulaceum ATCC BAA-614.
